2-deoxy-D-ribose 1-phosphate degradation in Corynebacterium humireducens NBRC 106098 = DSM 45392

Class: Carbohydrate degradation. Proteins placed by automatic annotation (unreviewed entries).

Sub-pathway: D-glyceraldehyde 3-phosphate and acetaldehyde from 2-deoxy-alpha-D-ribose 1-phosphate
Step 2 of 2: deoxyribose-phosphate aldolase (EC 4.1.2.4). Genes: deoC (B842_08340, A0A0B5D943)
  2-deoxy-D-ribose 5-phosphate = D-glyceraldehyde 3-phosphate + acetaldehyde [RHEA:12821]
